A KEGG organism pathway
Organism: Serinicoccus hydrothermalis (Prokaryotes > Bacteria > Actinomycetota > Serinicoccus)
Projected from a reference pathway through KEGG orthologs, so not all of it need apply to this organism.

Reaction sequence 1 (genes listed for only part of it):
1) D-Glucose 1-phosphate => ADP-glucose. ATP + D-Glucose 1-phosphate <=> Diphosphate + ADP-glucose (R00948, EC 2.7.7.27). Catalysed by glucose-1-phosphate adenylyltransferase: SGUI_0099, SGUI_0280.
2) ADP-glucose => Amylose. Reaction R02421. No gene is listed for this step.
3) Amylose <=> Starch (R02110, EC 2.4.1.18). Catalysed by 1,4-alpha-glucan branching enzyme: SGUI_1131, SGUI_1225, SGUI_2242.
4) Starch => Maltodextrin. Starch + n H2O <=> (n+1) Maltodextrin (R11261, EC 3.2.1.68). Catalysed by isoamylase: SGUI_0510, SGUI_1222.
5) Maltodextrin <=> 1-alpha-D-[(1->4)-alpha-D-Glucosyl](n-1)-alpha-D-glucopyranoside (R01824, EC 5.4.99.15). Catalysed by (1->4)-alpha-D-glucan 1-alpha-D-glucosylmutase: SGUI_2589.
6) 1-alpha-D-[(1->4)-alpha-D-Glucosyl](n-1)-alpha-D-glucopyranoside => alpha,alpha-Trehalose. 1-alpha-D-[(1->4)-alpha-D-Glucosyl](n-1)-alpha-D-glucopyranoside + H2O <=> alpha,alpha-Trehalose + Maltodextrin (R11256, EC 3.2.1.141). Catalysed by maltooligosyltrehalose trehalohydrolase: SGUI_2590.

Reaction sequence 2:
1) Starch => D-Glucose 1-phosphate. Starch + Orthophosphate <=> Amylose + D-Glucose 1-phosphate (R02111, EC 2.4.1.1). Catalysed by glycogen phosphorylase: SGUI_2322; 4-alpha-glucanotransferase: SGUI_1126.
2) D-Glucose 1-phosphate <=> D-Glucose 6-phosphate (R08639, EC 5.4.2.2). Catalysed by phosphoglucomutase: SGUI_1226.

Further reactions:
* D-Glucose 1-phosphate => UDP-glucose. UTP + D-Glucose 1-phosphate <=> Diphosphate + UDP-glucose (R00289, EC 2.7.7.9). Catalysed by UTP--glucose-1-phosphate uridylyltransferase: SGUI_0772.
* D-Glucose => D-Glucose 6-phosphate. ATP + D-Glucose <=> ADP + D-Glucose 6-phosphate (R00299, EC 2.7.1.2). Catalysed by glucokinase: SGUI_0814, SGUI_0815.
* D-Glucose 6-phosphate <=> D-Fructose 6-phosphate (R00771, EC 5.3.1.9). Catalysed by glucose-6-phosphate isomerase: SGUI_0255.
* UDP-glucose + D-Glucose 6-phosphate => alpha,alpha'-Trehalose 6-phosphate. UDP-glucose + alpha-D-Glucose 6-phosphate <=> UDP + alpha,alpha'-Trehalose 6-phosphate (R02737, EC 2.4.1.15). Catalysed by trehalose 6-phosphate synthase: SGUI_2640.
* alpha,alpha'-Trehalose 6-phosphate => alpha,alpha-Trehalose. alpha,alpha'-Trehalose 6-phosphate + H2O <=> alpha,alpha-Trehalose + Orthophosphate (R02778, EC 3.1.3.12). Catalysed by trehalose 6-phosphate phosphatase: SGUI_2639.
* D-Glucose 1-phosphate + ADP-glucose => alpha-Maltose 1-phosphate. ADP-glucose + D-Glucose 1-phosphate <=> ADP + alpha-Maltose 1-phosphate (R11530, EC 2.4.1.342). Catalysed by alpha-maltose-1-phosphate synthase: SGUI_0281.
* alpha-Maltose 1-phosphate => Amylose. alpha-Maltose 1-phosphate + Amylose(n) <=> Orthophosphate + Amylose(n+2) (R09994, EC 2.4.99.16). Catalysed by starch synthase (maltosyl-transferring): SGUI_1223.
* Cellobiose => D-Glucose. Cellobiose + H2O <=> 2 D-Glucose (R00306, EC 3.2.1.21). Catalysed by beta-glucosidase: SGUI_1765; beta-glucosidase: SGUI_0775.
* Cellodextrin => Cellobiose + D-Glucose. Cellodextrin + (n-2) H2O <=> (n-2) D-Glucose + Cellobiose (R02887, EC 3.2.1.21). Catalysed by beta-glucosidase: SGUI_1765; beta-glucosidase: SGUI_0775.
* Starch <=> Dextrin + Maltose (R02112, EC 3.2.1.1, 3.2.1.133). Catalysed by cyclomaltodextrinase / maltogenic alpha-amylase / neopullulanase: SGUI_2050; maltose alpha-D-glucosyltransferase / alpha-amylase: SGUI_1224.
* Maltose => D-Glucose. Maltose + H2O <=> 2 D-Glucose (R00028, EC 3.2.1.20). Catalysed by alpha-glucosidase: SGUI_1133, SGUI_2637.
* Maltose <=> alpha,alpha-Trehalose (R01557, EC 5.4.99.16). Catalysed by maltose alpha-D-glucosyltransferase / alpha-amylase: SGUI_1224.
* Maltose => D-Glucose + Amylose. Amylose + n D-Glucose <=> n Maltose (R05196, EC 2.4.1.25). Catalysed by 4-alpha-glucanotransferase: SGUI_1126.
* Dextrin => D-Glucose. Dextrin + H2O <=> D-Glucose + Dextrin (R01791, EC 3.2.1.10). Catalysed by oligo-1,6-glucosidase: SGUI_2532.
* Cyclomaltodextrin => Maltodextrin. Cyclomaltodextrin + H2O <=> Maltodextrin (R03122, EC 3.2.1.54). Catalysed by cyclomaltodextrinase / maltogenic alpha-amylase / neopullulanase: SGUI_2050.
* Maltodextrin => Maltose. Maltodextrin + H2O <=> Maltose (R11262, EC 3.2.1.1, 3.2.1.133). Catalysed by cyclomaltodextrinase / maltogenic alpha-amylase / neopullulanase: SGUI_2050; maltose alpha-D-glucosyltransferase / alpha-amylase: SGUI_1224.
* Sucrose => D-Glucose + D-Fructose. Sucrose + H2O <=> D-Fructose + D-Glucose (R00801, EC 3.2.1.10, 3.2.1.20, 3.2.1.26). Catalysed by oligo-1,6-glucosidase: SGUI_2532; alpha-glucosidase: SGUI_1133, SGUI_2637; beta-fructofuranosidase: SGUI_2176.
* D-Fructose => D-Fructose 6-phosphate. ATP + D-Fructose <=> ADP + D-Fructose 6-phosphate (R00760, EC 2.7.1.4). Catalysed by fructokinase: SGUI_2944.
* Sucrose 6-phosphate => D-Fructose + D-Glucose 6-phosphate. Sucrose 6-phosphate + H2O <=> D-Fructose + D-Glucose 6-phosphate (R03921, EC 3.2.1.26). Catalysed by beta-fructofuranosidase: SGUI_2176.
* Sucrose => D-Fructose + Amylose. Sucrose + Amylose <=> D-Fructose + Amylose (R01823, EC 2.4.1.4). Catalysed by amylosucrase: SGUI_1682.
* Isomaltose => D-Glucose. Isomaltose + H2O <=> alpha-D-Glucose + D-Glucose (R01718, EC 3.2.1.10). Catalysed by oligo-1,6-glucosidase: SGUI_2532.
* beta-D-Glucoside => D-Glucose. beta-D-Glucoside + H2O <=> D-Glucose + ROH (R03527, EC 3.2.1.21). Catalysed by beta-glucosidase: SGUI_1765; beta-glucosidase: SGUI_0775.

The pathway described above: Starch and sucrose metabolism - Serinicoccus hydrothermalis
KEGG pathway serj00500
Class: Metabolism > Carbohydrate metabolism
